N-acetylneuraminate degradation in Enterovibrio norvegicus FF-454

Class: Amino-sugar metabolism. Proteins placed by automatic annotation (unreviewed entries).

Sub-pathway: D-fructose 6-phosphate from N-acetylneuraminate
Step 5 of 5: glucosamine-6-phosphate deaminase (EC 3.5.99.6). Genes: nagB (A1OK_02215, A0A1E5C041)
  alpha-D-glucosamine 6-phosphate + H2O = beta-D-fructose 6-phosphate + NH4(+) [RHEA:12172]
